A KEGG organism pathway
Organism: Glutamicibacter mishrai (Prokaryotes > Bacteria > Actinomycetota > Glutamicibacter)
Derived from the reference map by orthology, which does not show that the pathway is active here.
Only part of this genome's gene assignments is listed here.

## Genes
- NMP99_00075: peptidylprolyl isomerase [K03767; EC 5.2.1.8]

This pathway is Viral life cycle - HIV-1 - Glutamicibacter mishrai.
KEGG pathway gmi03250
Class: Genetic Information Processing > Information processing in viruses
